Tyrosine, Tryptophan, and Phenylalanine Metabolism in Inquilinus limosus
Subsystem of EMBL GEMs Inquilinus limosus, a genome-scale metabolic model of Inquilinus limosus. It holds 19 reactions and 35 genes.
The model file names no subsystems; reactions are grouped by the subsystem or pathway that their identifiers have in BiGG, VMH, KEGG or MetaCyc, so a group may be only a fragment of its pathway.

- D-Erythrose 4-phosphate + H2O + Phosphoenolpyruvate => 2-Dehydro-3-deoxy-D-arabino-heptonate 7-phosphate + Phosphate in the cytosol. 3-deoxy-D-arabino-heptulosonate 7-phosphate synthetase (EC 2.5.1.54), encoded by WP_088149584.1 or WP_088151191.1.
- 2-Dehydro-3-deoxy-D-arabino-heptonate 7-phosphate => 3-Dehydroquinate + Phosphate in the cytosol. 3-dehydroquinate synthase (EC 4.2.3.4), encoded by WP_088157131.1.
- 3-Dehydroquinate => 3-Dehydroshikimate + H2O in the cytosol. 3-dehydroquinate dehydratase, irreversible (EC 4.2.1.10), encoded by WP_052121671.1.
- 3-Dehydroshikimate + H+ + NADPH <=> NADP+ + Shikimate in the cytosol. Shikimate dehydrogenase (EC 1.1.1.282), encoded by WP_088149298.1 or WP_088151910.1.
- ATP + Shikimate => ADP + H+ + Shikimate 5-phosphate in the cytosol. Shikimate kinase (EC 2.7.1.71), encoded by WP_088151815.1 or WP_088157129.1.
- Phosphoenolpyruvate + Shikimate 5-phosphate <=> 5-O-(1-Carboxyvinyl)-3-phosphoshikimate + Phosphate in the cytosol. 3-phosphoshikimate 1-carboxyvinyltransferase (EC 2.5.1.19), encoded by WP_088153363.1 or WP_088154587.1.
- 5-O-(1-Carboxyvinyl)-3-phosphoshikimate => Chorismate + Phosphate in the cytosol. Chorismate synthase (EC 4.2.3.5), encoded by WP_088150843.1.
- Chorismate + L-Glutamine => Anthranilate + L-Glutamate + H+ + Pyruvate in the cytosol. Anthranilate synthase (EC 4.1.3.27), encoded by WP_088151317.1 or (WP_088153164.1 and WP_088153166.1).
- Anthranilate + 5-Phospho-alpha-D-ribose 1-diphosphate => Diphosphate + N-(5-Phospho-D-ribosyl)anthranilate in the cytosol. Anthranilate phosphoribosyltransferase (EC 2.4.2.18), encoded by WP_088151076.1 or WP_088153168.1.
- N-(5-Phospho-D-ribosyl)anthranilate => 1-(2-Carboxyphenylamino)-1-deoxy-D-ribulose 5-phosphate in the cytosol. Phosphoribosylanthranilate isomerase (irreversible) (EC 5.3.1.24), encoded by WP_088156429.1.
- 1-(2-Carboxyphenylamino)-1-deoxy-D-ribulose 5-phosphate + H+ => C'-(3-Indolyl)-glycerol 3-phosphate + CO2 + H2O in the cytosol. Indole-3-glycerol-phosphate synthase (EC 4.1.1.48), encoded by WP_088153169.1.
- C'-(3-Indolyl)-glycerol 3-phosphate + L-Serine => Glyceraldehyde 3-phosphate + H2O + L-Tryptophan in the cytosol. Tryptophan synthase (indoleglycerol phosphate) (EC 4.2.1.20), encoded by WP_088156431.1 and WP_088156441.1.
- C'-(3-Indolyl)-glycerol 3-phosphate => Glyceraldehyde 3-phosphate + Indole in the cytosol. Tryptophan synthase (indoleglycerol phosphate) (EC 4.2.1.20), encoded by WP_088156441.1.
- Indole + L-Serine => H2O + L-Tryptophan in the cytosol. Tryptophan synthase (indole) (EC 4.2.1.20), encoded by WP_088156431.1.
- 2-Oxoglutarate + L-Phenylalanine <=> L-Glutamate + Phenylpyruvate in the cytosol. Phenylalanine transaminase (EC 2.6.1.9), encoded by WP_088150082.1 or WP_088150450.1 or WP_088151839.1 or WP_088152301.1 or WP_088152501.1 or WP_088152659.1 or WP_088152710.1 or WP_088153781.1 or WP_088154625.1 or WP_088155578.1 or WP_088155899.1 or WP_088157117.1.
- 2-Oxoglutarate + L-Tyrosine <=> 3-(4-Hydroxyphenyl)pyruvate + L-Glutamate in the cytosol. Tyrosine transaminase (EC 2.6.1.1, 2.6.1.5, 2.6.1.57), encoded by WP_088150450.1 or WP_088151839.1 or WP_088152301.1 or WP_088152501.1 or WP_088153781.1 or WP_088154625.1 or WP_088155578.1 or WP_088155899.1 or WP_088157117.1.
- Chorismate => Prephenate in the cytosol. Chorismate mutase (EC 5.4.99.5), encoded by WP_088151194.1 or WP_088154585.1.
- NAD+ + Prephenate => 3-(4-Hydroxyphenyl)pyruvate + CO2 + NADH in the cytosol. Prephenate dehydrogenase (EC 1.3.1.12), encoded by WP_088151194.1 or WP_088154587.1.
- H+ + Prephenate => CO2 + H2O + Phenylpyruvate in the cytosol. Prephenate dehydratase (EC 4.2.1.91), encoded by WP_088154229.1 or WP_088154585.1.

Genes: WP_088151076.1, WP_088153168.1, WP_088151317.1, WP_088153164.1, WP_088153166.1, WP_088151194.1, WP_088154585.1, WP_088150843.1, WP_088149584.1, WP_088151191.1, WP_088157131.1, WP_052121671.1, WP_088153169.1, WP_088150082.1, WP_088150450.1, WP_088151839.1, WP_088152301.1, WP_088152501.1, WP_088152659.1, WP_088152710.1, WP_088153781.1, WP_088154625.1, WP_088155578.1, WP_088155899.1, WP_088157117.1, WP_088154587.1, WP_088154229.1, WP_088156429.1, WP_088153363.1, WP_088149298.1, WP_088151910.1, WP_088151815.1, WP_088157129.1, WP_088156431.1, WP_088156441.1